mycothiol biosynthesis in Cladosiphon okamuranus
Subsystem of cokagem C.okamuranus carotenoid curated, a genome-scale metabolic model of Cladosiphon okamuranus. It holds 3 reactions and 4 genes.

- D-glucopyranose 6-phosphate → 1D-myo-inositol 3-monophosphate in the cytosol. inositol-3-phosphate synthase, encoded by (g15576.t1) or (g7222.t1).
- UDP-N-acetyl-α-D-glucosamine + 1D-myo-inositol 3-monophosphate → 1-O-(2-acetamido-2-deoxy-α-D-glucopyranosyl)-1D-myo-inositol 3-phosphate + UDP + H+ in the cytosol. D-inositol-3-phosphate glycosyltransferase, encoded by g6250.t1.
- 1-(2-amino-2-deoxy-α-D-glucopyranosyl)-1D-myo-inositol + L-cysteine + ATP → deacetylmycothiol + H+ + AMP + diphosphate in the cytosol. Cys:GlcN-Ins ligase, encoded by g9403.t1.